# Solute transport > carrier-mediated transport > DMT superfamily > solute transporter (TPPT)

Organism: Populus trichocarpa
Source: MapMan bin assignment (PLAZA 5.0)

Genes assigned to this bin (7):
- LOC18096691 (uncharacterized LOC18096691)
- LOC7455682 (thiamine-repressible mitochondrial transport protein THI74)
- LOC7458384 (uncharacterized vacuolar membrane protein YML018C)
- LOC7468497 (uncharacterized LOC7468497)
- LOC7468701 (thiamine-repressible mitochondrial transport protein THI74)
- LOC7489121 (uncharacterized vacuolar membrane protein YML018C)
- LOC7489909 (uncharacterized LOC7489909)

Identifier: 24.2.1.7
Parent bin: Solute transport > carrier-mediated transport > DMT superfamily
